Organism: Tetrapyrgos nigripes. Proteins placed by automatic annotation (unreviewed entries).

Member: UDP-glucose--hexose-1-phosphate uridylyltransferase (EC 2.7.7.12). Genes: D9758_016432 (A0A8H5FDN5)
  alpha-D-galactose 1-phosphate + UDP-alpha-D-glucose = alpha-D-glucose 1-phosphate + UDP-alpha-D-galactose [RHEA:13989]
Other members. Genes: D9758_018139 (A0A8H5BX34)

Pathway: galactose metabolism (carbohydrate metabolism) in Tetrapyrgos nigripes.
